DUMP biosynthesis in Streptomyces viridochromogenes DSM 40736

Class: Pyrimidine metabolism. Proteins placed by automatic annotation (unreviewed entries).

Sub-pathway: dUMP from dCTP
Step 1 of 1: dCTP deaminase (dUMP-forming) (EC 3.5.4.30). Genes: dcd (SSQG_04164, D9X2H7)
  dCTP + 2 H2O = dUMP + NH4(+) + diphosphate [RHEA:19205]

Sub-pathway: dUMP from dCTP (dUTP route)
Step 2 of 2: dUTP diphosphatase (EC 3.6.1.23). Genes: dut (SSQG_05904, D9WZ83)
  dUTP + H2O = dUMP + diphosphate + H(+) [RHEA:10248]
